A KEGG organism pathway
Organism: Paracoccus sp. Arc7-R13 (Prokaryotes > Bacteria > Alphaproteobacteria > Paracoccus)
Genes are placed on KEGG's reference pathway by orthology. The organism may not use every step.

## Reaction sequence 1 (genes listed for only part of it)
(1) Acetyl-CoA => Pyruvate. Reaction R01196 or R10866. No gene is listed for this step.
(2) Pyruvate => Phosphoenolpyruvate. ATP + Pyruvate + Orthophosphate <=> AMP + Phosphoenolpyruvate + Diphosphate (R00206, EC 2.7.9.1). Catalysed by pyruvate, orthophosphate dikinase: EOJ32_11165.
(3) Phosphoenolpyruvate => Oxaloacetate. Reaction R00345. No gene is listed for this step.
  Alternative to steps 2-3: Pyruvate => Oxaloacetate. ATP + Pyruvate + HCO3- <=> ADP + Orthophosphate + Oxaloacetate (R00344, EC 6.4.1.1). Catalysed by pyruvate carboxylase: EOJ32_13285.
(4) Oxaloacetate => (S)-Malate. (S)-Malate + NAD+ <=> Oxaloacetate + NADH + H+ (R00342, EC 1.1.1.37). Catalysed by malate dehydrogenase: EOJ32_01685, mdh (EOJ32_08530).
(5) (S)-Malate <=> Fumarate. (S)-Malate <=> Fumarate + H2O (R01082, EC 4.2.1.2). Catalysed by fumarate hydratase, class II: fumC (EOJ32_13055).
(6) Fumarate <=> Succinate. Quinone + Succinate <=> Hydroquinone + Fumarate (R02164, EC 1.3.5.1). Catalysed by succinate dehydrogenase flavoprotein subunit: EOJ32_08570; succinate dehydrogenase iron-sulfur subunit: EOJ32_08590; succinate dehydrogenase cytochrome b subunit: sdhC (EOJ32_08560); succinate dehydrogenase membrane anchor subunit: EOJ32_08565.
(7) Succinate => Succinyl-CoA. ATP + Succinate + CoA <=> ADP + Orthophosphate + Succinyl-CoA (R00405, EC 6.2.1.5). Catalysed by succinyl-CoA synthetase alpha subunit: sucD (EOJ32_08515); succinyl-CoA synthetase beta subunit: EOJ32_08520.
(8) Succinyl-CoA => 2-Oxoglutarate. Reaction R01197. No gene is listed for this step.
(9) 2-Oxoglutarate => Isocitrate. Isocitrate + NADP+ <=> 2-Oxoglutarate + CO2 + NADPH + H+ (R00267, EC 1.1.1.42). Catalysed by isocitrate dehydrogenase: EOJ32_15255, EOJ32_18490.
(10) Isocitrate => cis-Aconitate. Isocitrate <=> cis-Aconitate + H2O (R01900, EC 4.2.1.3). Catalysed by aconitate hydratase: acnA (EOJ32_07675).
(11) cis-Aconitate => Citrate. Citrate <=> cis-Aconitate + H2O (R01325, EC 4.2.1.3). Catalysed by aconitate hydratase: acnA.
(12) Citrate => (3S)-Citryl-CoA. Reaction R01322. No gene is listed for this step.
(13) (3S)-Citryl-CoA => Oxaloacetate + Acetyl-CoA. Reaction R00354. No gene is listed for this step.

## Further reactions
  Acetyl-CoA => Malonyl-CoA. ATP + Acetyl-CoA + HCO3- <=> ADP + Orthophosphate + Malonyl-CoA (R00742, EC 6.4.1.2). Catalysed by acetyl-CoA carboxylase, biotin carboxylase subunit: accC (EOJ32_11585); acetyl-CoA carboxylase carboxyl transferase subunit alpha: EOJ32_04240; acetyl-CoA carboxylase carboxyl transferase subunit beta: EOJ32_00350; acetyl-CoA carboxylase biotin carboxyl carrier protein: accB (EOJ32_11580).
  (S)-Methylmalonyl-CoA => (R)-Methylmalonyl-CoA. (R)-Methylmalonyl-CoA <=> (S)-Methylmalonyl-CoA (R02765, EC 5.1.99.1). Catalysed by methylmalonyl-CoA/ethylmalonyl-CoA epimerase: mce (EOJ32_13540).
  (R)-Methylmalonyl-CoA <=> Succinyl-CoA (R00833, EC 5.4.99.2). Catalysed by methylmalonyl-CoA mutase: EOJ32_11120.
  L-Malyl-CoA <=> Acetyl-CoA + Glyoxylate (R00473, EC 4.1.3.24). Catalysed by malyl-CoA/(S)-citramalyl-CoA lyase: EOJ32_05825.
  Propanoyl-CoA => L-erythro-3-Methylmalyl-CoA. Propanoyl-CoA + Glyoxylate <=> L-erythro-3-Methylmalyl-CoA (R00934, EC 4.1.3.24). Catalysed by malyl-CoA/(S)-citramalyl-CoA lyase: EOJ32_05825.
  L-erythro-3-Methylmalyl-CoA => 2-Methylfumaryl-CoA. L-erythro-3-Methylmalyl-CoA <=> 2-Methylfumaryl-CoA + H2O (R05076, EC 4.2.1.148). Catalysed by 2-methylfumaryl-CoA hydratase: EOJ32_08555.
  (3S)-Citramalyl-CoA <=> Acetyl-CoA + Pyruvate (R00237, EC 4.1.3.25). Catalysed by malyl-CoA/(S)-citramalyl-CoA lyase: EOJ32_05825.
  Acetoacetyl-CoA => Acetyl-CoA. 2 Acetyl-CoA <=> CoA + Acetoacetyl-CoA (R00238, EC 2.3.1.9). Catalysed by acetyl-CoA C-acetyltransferase: EOJ32_01020, EOJ32_01395, EOJ32_04180, EOJ32_14470.
  Formate + Tetrahydrofolate => 10-Formyltetrahydrofolate. Tetrahydrofolate + Formate + ATP <=> ADP + Orthophosphate + 10-Formyltetrahydrofolate (R00943, EC 6.3.4.3). Catalysed by formate--tetrahydrofolate ligase: EOJ32_12110.
  10-Formyltetrahydrofolate => 5,10-Methenyltetrahydrofolate. 5,10-Methenyltetrahydrofolate + H2O <=> 10-Formyltetrahydrofolate + H+ (R01655, EC 3.5.4.9). Catalysed by methylenetetrahydrofolate dehydrogenase (NADP+) / methenyltetrahydrofolate cyclohydrolase: folD (EOJ32_15050).
  5,10-Methenyltetrahydrofolate => 5,10-Methylenetetrahydrofolate. 5,10-Methylenetetrahydrofolate + NADP+ <=> 5,10-Methenyltetrahydrofolate + NADPH (R01220, EC 1.5.1.5). Catalysed by methylenetetrahydrofolate dehydrogenase (NADP+) / methenyltetrahydrofolate cyclohydrolase: folD.
  5,10-Methylenetetrahydrofolate => 5-Methyltetrahydrofolate. 5-Methyltetrahydrofolate + NAD+ <=> 5,10-Methylenetetrahydrofolate + NADH + H+ (R07168, EC 1.5.1.54). Catalysed by methylenetetrahydrofolate reductase (NADH): metF (EOJ32_04725), EOJ32_14370.
  Acetyl phosphate <=> Acetate. ATP + Acetate <=> ADP + Acetyl phosphate (R00315, EC 2.7.2.1). Catalysed by acetate kinase: EOJ32_17085.
  Acetate => Acetyl-CoA. ATP + Acetate + CoA <=> AMP + Diphosphate + Acetyl-CoA (R00235, EC 6.2.1.1). Catalysed by acetyl-CoA synthetase: acs (EOJ32_09190), EOJ32_10780, acs (EOJ32_17165).

The pathway described above: Carbon fixation pathways in prokaryotes - Paracoccus sp. Arc7-R13
KEGG pathway parr00720
Class: Metabolism > Energy metabolism

Carbon fixation is an important pathway for autotrophs living in various environments. Plants and cyanobacteria fix CO2 as organic compounds using solar energy mainly by the reductive pentose phosphate cycle (also called Calvin cycle, Calvin-Benson cycle, or Calvin-Benson-Bassham cycle). There are, at least, five additional carbon fixation pathways known to exist in autotrophic bacteria and archaea, which differ in reducing compounds, energy source, and oxygen sensitivity of enzymes. (i) The reductive citric acid cycle (Arnon-Buchanan cycle) is found in microaerophiles and anaerobes, such as green sulfur bacteria. In one complete turn of this cycle, four molecules of CO2 are fixed by the enzymes that are sensitive to oxygen, resulting in the production of one molecule of oxaloacetate, which is itself an intermediate of the cycle. (ii) The reductive acetyl-CoA pathway (Wood-Ljungdahl pathway) is found in strictly anaerobic bacteria and archaea (Proteobacteria, Planctomycetes, Spirochaetes, and Euryarchaeota), some of which are methane-forming. A bifunctional enzyme, carbon monoxide dehydrogenase/acetyl-CoA synthase, catalyzes the reactions from CO2 to CO and from CO2 to a methyl group, and then to generate acetyl-CoA. (iii) The 3-hydroxypropionate bicycle is found in some green non-sulphur bacteria of the family Chloroflexaceae. In one complete turn of this bicycle, three molecules of bicarbonate are converted into one molecule of pyruvate. In addition, this bicycle provides the secondary benefit of useful intermediates for biosynthesis: acetyl-CoA, glyoxylate, and succinyl-CoA. (iv) The hydroxypropionate-hydroxybutyrate cycle is found in aerobic Crenarchaeota, Acidianus, Metallosphaera, and Sulfolobales. Some of the intermediates and the carboxylation reactions are the same as in the 3-hydroxypropionate bicycle. One complete turn of this cycle generates two molecules of acetyl-CoA, one of which is reutilized in the the cycle and the other is removed for cell material biosynthesis. (v) The dicarboxylate-hydroxybutyrate cycle was named after its intermediates: succinate (a kind of dicarboxylate) and hydroxybutyrate. This cycle has been found only in Ignicoccus hospitals, a strictly anaerobic hyperthermophilic archaea. Recent genome study suggests that this cycle may exist in Desulfurococcales (to which Ignicoccus belongs) and Thermoproteales (a taxon close to the origin of archaea). The first half of the cycle, from acetyl-CoA to succinate-CoA, corresponds to the reductive citric acid cycle and the latter half of the cycle, from succinate-CoA to two molecules of acetyl-CoA, corresponds to the hydroxypropionate-hydroxybutyrate cycle.
